Organism: Corchorus capsularis
Source: CcapsularisCyc enzyme list, placed on PMN pathways by enzyme name (computationally predicted pathway/genome database)

Steps:
1. 5-amino-1-(5-phospho-β-D-ribosyl)imidazole + CO2 <=> 2 H+ + 5-amino-1-(5-phospho-D-ribosyl)imidazole-4-carboxylate (EC 4.1.1.21)
   enzyme: phosphoribosylaminoimidazole carboxylase, encoded by CCACVL1_18004
2. ATP + 5-amino-1-(5-phospho-D-ribosyl)imidazole-4-carboxylate + L-aspartate => H+ + ADP + phosphate + 5'-phosphoribosyl-4-(N-succinocarboxamide)-5-aminoimidazole (EC 6.3.2.6)
   enzyme: phosphoribosylaminoimidazole-succinocarboxamide synthase, encoded by CCACVL1_19589
3. 5'-phosphoribosyl-4-(N-succinocarboxamide)-5-aminoimidazole => fumarate + 5-amino-1-(5-phospho-D-ribosyl)imidazole-4-carboxamide (EC 4.3.2.2)
   enzyme: 5'-phosphoribosyl-4-(N-succinocarboxamide)-5-aminoimidazole lyase, encoded by CCACVL1_06984
4. an N10-formyltetrahydrofolate + 5-amino-1-(5-phospho-D-ribosyl)imidazole-4-carboxamide => a tetrahydrofolate + 5-formamido-1-(5-phospho-D-ribosyl)-imidazole-4-carboxamide (EC 2.1.2.3)
   enzyme: AICAR transformylase, encoded by CCACVL1_16387
5. 5-formamido-1-(5-phospho-D-ribosyl)-imidazole-4-carboxamide => IMP + H2O (EC 3.5.4.10)
   enzyme: IMP cyclohydrolase, encoded by CCACVL1_16387

Genes (4): CCACVL1_18004, CCACVL1_19589, CCACVL1_06984, CCACVL1_16387

Pathway name: inosine-5'-phosphate biosynthesis II

Identifier: PWY-6124
Synonyms: IMP biosynthesis II
Pathway class: Inosine-5'-phosphate Biosynthesis
Part of: superpathway of purine nucleotides de novo biosynthesis I
Linked pathways: 5-amino-1-(5-phospho-β-D-ribosyl)imidazole -> 5-Aminoimidazole Ribonucleotide Biosynthesis
Evidence in the reference record: computational

Summary (from the reference record of this pathway):
Summary from MetaCyc: De novo biosynthesis of purines starts with the synthesis of IMP, which can be converted to all other purines. In the bacterium Escherichia coli IMP is synthesized from 5-amino-1-(5-phospho-β-D-ribosyl)imidazole in 6 steps (see inosine-5'-phosphate biosynthesis I). In eukaryotes the pathway consists of only 5 steps. The difference is in the first two steps, which are replaced in eukaryotes with a single reaction. The first 3 steps of this pathway are catalyzed in the yeast Saccharomyces cerevisiae by individual enzymes, while the last two steps are catalyzed by a single multifunctional enzyme|. Saccharomyces cerevisiae possesses two isozymes of the multifunctional enzyme, encoded by the ADE16 and ADE17 genes. While these isozymes are indistinguishable with respect to activity, cellular location and subunit structure, they do differ in expression levels, and Ade17 is the major isozyme, accounting for approximately 90% activity[PMID 10877846, 9143321].
